(R)-pantothenate biosynthesis in Aeromicrobium camelliae

Class: Cofactor biosynthesis. Proteins placed by automatic annotation (unreviewed entries).

Sub-pathway: (R)-pantoate from 3-methyl-2-oxobutanoate
Step 1 of 2: 3-methyl-2-oxobutanoate hydroxymethyltransferase (EC 2.1.2.11). Genes: panB (EHW97_12100, A0A3N6WN56)
  (6R)-5,10-methylene-5,6,7,8-tetrahydrofolate + 3-methyl-2-oxobutanoate + H2O = 2-dehydropantoate + (6S)-5,6,7,8-tetrahydrofolate [RHEA:11824]

Sub-pathway: beta-alanine from L-aspartate
Step 1 of 1: aspartate 1-decarboxylase (EC 4.1.1.11). Genes: panD (EHW97_05900, A0A3N6WN99)
  L-aspartate + H(+) = beta-alanine + CO2 [RHEA:19497]

Sub-pathway: (R)-pantothenate from (R)-pantoate and beta-alanine
Step 1 of 1: pantoate--beta-alanine ligase (AMP-forming) (EC 6.3.2.1). Genes: panC (EHW97_05895, A0A3N6WMV7)
  (R)-pantoate + beta-alanine + ATP = (R)-pantothenate + AMP + diphosphate + H(+) [RHEA:10912]
